Carbohydrate-active enzymes of one genome, by CAZy family (locus or protein name [GenBank protein]).
Glycoside Hydrolases (GH) in 15 proteins; GlycosylTransferases (GT) in 30 proteins; Polysaccharide Lyases (PL) in 1 proteins; Carbohydrate Esterases (CE) in 2 proteins; Carbohydrate-Binding Modules (CBM) in 5 proteins

GH3
  MARIT_1122 [SFZ81468.1]
GH5
  MARIT_1799 [SFZ82884.1]
GH19
  MARIT_1954 [SFZ83226.1]
GH23
  MARIT_2218 [SFZ83768.1]
GH23+CBM50+CBM50
  MARIT_0241 (LysM) [SFZ80151.1]
GH33+GH33
  MARIT_2686 (SiaA) [SFZ84307.1]
GH73+CBM50
  MARIT_0763 [SFZ80717.1]
GH99
  MARIT_1314 [SFZ81842.1]
GH104
  MARIT_1950 [SFZ83217.1]
  MARIT_1936 [SFZ83190.1]
GH113
  MARIT_2945 [SFZ84862.1]
GH114
  MARIT_1118 [SFZ81459.1]
  MARIT_2237 [SFZ83808.1]
GH166
  MARIT_0520 [SFZ80415.1]
GH171
  MARIT_1685 [SFZ82645.1]
GT2
  MARIT_3161 [SFZ85334.1]
  MARIT_3019 [SFZ85024.1]
  MARIT_1796 [SFZ82878.1]
  MARIT_2950 [SFZ84873.1]
  MARIT_2951 [SFZ84875.1]
  MARIT_1862 [SFZ83024.1]
  MARIT_0886 [SFZ80963.1]
  MARIT_1479 [SFZ82180.1]
  MARIT_3154 [SFZ85319.1]
GT2+GT2
  MARIT_1552 [SFZ82359.1]
GT4
  MARIT_0522 [SFZ80417.1]
  MARIT_1134 [SFZ81489.1]
  MARIT_2389 [SFZ83948.1]
  MARIT_1135 [SFZ81492.1]
  MARIT_3157 [SFZ85325.1]
  MARIT_0888 [SFZ80966.1]
  MARIT_3159 [SFZ85329.1]
  MARIT_1539 (YpjH) [SFZ82327.1]
  MARIT_2984 [SFZ84948.1]
GT5
  MARIT_0277 (fragment) [SFZ80187.1]
GT19
  MARIT_2577 (LpxB) [SFZ84128.1]
GT28
  MARIT_0537 (MurG) [SFZ80432.1]
GT30
  MARIT_0308 (KdtA) [SFZ80217.1]
GT51
  MARIT_1780 [SFZ82845.1]
  MARIT_0245 [SFZ80155.1]
GT119
  MARIT_0600 (MrdB) [SFZ80484.1]
  MARIT_0536 (FtsW) [SFZ80431.1]
GTnc
  MARIT_0784 [SFZ80766.1]
  MARIT_1679 [SFZ82633.1]
  MARIT_1802 [SFZ82890.1]
PL8
  MARIT_2107 (CslA) [SFZ83531.1]
CE11
  MARIT_1502 (Lpxc/fabZ) [SFZ82232.1]
CE14
  MARIT_2146 [SFZ83621.1]
CBM32+CBM32
  MARIT_0153 [SFZ80066.1]
CBM50
  MARIT_3044 [SFZ85076.1]
CBM50+CBM50
  MARIT_1472 [SFZ82164.1]

Name of this entry: Tenacibaculum maritimum.